Organism: Eragrostis curvula
Source: MapMan bin assignment (PLAZA 5.0)

Genes assigned to this bin (1):
- EJB05_04187

MapMan bin: RNA processing > organelle machinery > RNA modification > C-to-U RNA editing > PPR-type RNA editing factor activities > RNA editing factor (DEK36)
Identifier: 16.11.3.3.4.36
Parent bin: RNA processing > organelle machinery > RNA modification > C-to-U RNA editing > PPR-type RNA editing factor activities
